One subsystem of EMBL GEMs Arthrobacter enclensis NIO 1008, a genome-scale metabolic model of Arthrobacter enclensis NIO 1008: 4 reactions and 6 genes.
The model file names no subsystems; reactions are grouped by the subsystem or pathway that their identifiers have in BiGG, VMH, KEGG or MetaCyc, so a group may be only a fragment of its pathway.

1. L-alanine dehydrogenase, EC 1.4.1.1
   L-Alanine + H2O + NAD+ => H+ + NADH + Ammonium + Pyruvate  (cytosol)
   Genes: WP_058269313.1

2. Pyridoxal-5-phosphate synthase
   Glyceraldehyde 3-phosphate + L-Glutamine + Alpha-D-Ribose 5-phosphate => L-Glutamate + H+ + 3 H2O + Phosphate + Pyridoxal 5'-phosphate  (cytosol)
   Genes: WP_058267438.1 and WP_058267442.1

3. Ornithine transacetylase, EC 2.3.1.35
   N2-Acetyl-L-ornithine + L-Glutamate <=> N-Acetyl-L-glutamate + Ornithine  (cytosol)
   Genes: WP_058267802.1 or WP_058269201.1

4. PUTA3, EC 1.2.1.88
   L-Glutamate 5-semialdehyde + H2O + NAD+ => L-Glutamate + 2 H+ + NADH  (cytosol)
   Genes: WP_058268019.1

Subsystem: Amino Acid Metabolism